EMBL GEMs Muricauda zhangzhouensis CGMCC 1 11028: Histidine metabolism
Organism: Muricauda zhangzhouensis CGMCC 1 11028
17 reactions and 14 genes.
The model file names no subsystems; reactions are grouped by the subsystem or pathway that their identifiers have in BiGG, VMH, KEGG or MetaCyc, so a group may be only a fragment of its pathway.

1. Allantoate amidinohydrolase  reversible (ALLTAHr), EC 3.5.3.4
   Allantoate + H2O <=> (-)-Ureidoglycolate + Urea  (cytosol)

2. Phosphoribosylpyrophosphate synthetase (PRPPS), EC 2.7.6.1
   ATP + Alpha-D-Ribose 5-phosphate <=> AMP + H+ + 5-Phospho-alpha-D-ribose 1-diphosphate  (cytosol)
   Genes: WP_090293092.1

3. ATP phosphoribosyltransferase (ATPPRT), EC 2.4.2.17
   ATP + 5-Phospho-alpha-D-ribose 1-diphosphate => Diphosphate + 1-(5-Phosphoribosyl)-ATP  (cytosol)
   Genes: WP_090296685.1

4. Phosphoribosyl-ATP pyrophosphatase (PRATPP), EC 3.6.1.31
   H2O + 1-(5-Phosphoribosyl)-ATP => H+ + Diphosphate + 1-(5-Phosphoribosyl)-AMP  (cytosol)
   Genes: WP_090296657.1 or WP_090296679.1

5. Phosphoribosyl-AMP cyclohydrolase (PRAMPC), EC 3.5.4.19
   H2O + 1-(5-Phosphoribosyl)-AMP => 1-(5-Phosphoribosyl)-5-[(5-phosphoribosylamino)methylideneamino]imidazole-4-carboxamide  (cytosol)
   Genes: WP_090296657.1 or WP_090296679.1

6. 1-(5-phosphoribosyl)-5-[(5-phosphoribosylamino)methylideneamino)imidazole-4-carboxamide isomerase (PRMICI), EC 5.3.1.16
   1-(5-Phosphoribosyl)-5-[(5-phosphoribosylamino)methylideneamino]imidazole-4-carboxamide <=> 5-[(5-phospho-1-deoxyribulos-1-ylamino)methylideneamino]-1-(5-phosphoribosyl)imidazole-4-carboxamide  (cytosol)
   Genes: WP_090296668.1

7. Imidazole-glycerol-3-phosphate synthase (IG3PS), EC 4.1.3.-
   L-Glutamine + 5-[(5-phospho-1-deoxyribulos-1-ylamino)methylideneamino]-1-(5-phosphoribosyl)imidazole-4-carboxamide => 5-Amino-1-(5-Phospho-D-ribosyl)imidazole-4-carboxamide + D-erythro-1-(Imidazol-4-yl)glycerol 3-phosphate + L-Glutamate + H+  (cytosol)
   Genes: WP_090296660.1

8. Imidazoleglycerol-phosphate dehydratase (IGPDH), EC 4.2.1.19
   D-erythro-1-(Imidazol-4-yl)glycerol 3-phosphate => H2O + 3-(Imidazol-4-yl)-2-oxopropyl phosphate  (cytosol)
   Genes: WP_090296675.1

9. Histidinol-phosphate transaminase (HSTPT), EC 2.6.1.9
   L-Glutamate + 3-(Imidazol-4-yl)-2-oxopropyl phosphate => 2-Oxoglutarate + L-Histidinol phosphate  (cytosol)
   Genes: WP_090297590.1

10. Histidinol-phosphatase (HISTP), EC 3.1.3.15
   H2O + L-Histidinol phosphate => L-Histidinol + Phosphate  (cytosol)
   Genes: WP_090296675.1

11. Histidinol dehydrogenase (HISTD), EC 1.1.1.23
   H2O + L-Histidinol + 2 Nicotinamide adenine dinucleotide => 3 H+ + L-Histidine + 2 Nicotinamide adenine dinucleotide - reduced  (cytosol)
   Genes: WP_090296679.1

12. Histidase r (HISDr), EC 4.3.1.3
   L-Histidine => Ammonium + Urocanate  (cytosol)
   Genes: WP_090293255.1

13. Urocanase (URCN), EC 4.2.1.49
   H2O + Urocanate => 4-Imidazolone-5-propanoate  (cytosol)
   Genes: WP_090293672.1

14. Imidazolonepropionase (IZPN), EC 3.5.2.7
   H2O + 4-Imidazolone-5-propanoate => H+ + N-Formimidoyl-L-glutamate  (cytosol)
   Genes: WP_090293673.1

15. Formimidoylglutamase (FGLU), EC 3.5.3.8
   H+ + H2O + N-Formimidoyl-L-glutamate => L-Glutamate + Formamide  (cytosol)
   Genes: WP_090293253.1

16. FORGLUIH, EC 3.5.3.13
   2 H+ + H2O + N-Formimidoyl-L-glutamate => Ammonia + N-Formyl-L-glutamate  (cytosol)
   Genes: WP_090292294.1

17. N-Formyl-L-glutamate amidohydrolase (NFORGLUAH), EC 3.5.1.68
   H2O + N-Formyl-L-glutamate => Formate + L-Glutamate + 2 H+  (cytosol)
   Genes: WP_090293644.1